Valine, leucine and isoleucine biosynthesis - Apodemus sylvaticus (European woodmouse)
KEGG pathway asyl00290
Organism: Apodemus sylvaticus (European woodmouse) (Eukaryotes > Animals > Mammals > Rodents)
Projected from a reference pathway through KEGG orthologs, so not all of it need apply to this organism.
Class: Metabolism > Amino acid metabolism

Reactions:
- 3-Methyl-2-oxobutanoic acid => L-Valine. L-Valine + 2-Oxoglutarate <=> 3-Methyl-2-oxobutanoic acid + L-Glutamate (R01214, EC 2.6.1.42). Catalysed by branched-chain amino acid aminotransferase: 127669144.
- (S)-3-Methyl-2-oxopentanoic acid => L-Isoleucine. L-Isoleucine + 2-Oxoglutarate <=> (S)-3-Methyl-2-oxopentanoic acid + L-Glutamate (R02199, EC 2.6.1.42). Catalysed by branched-chain amino acid aminotransferase: 127669144.
- L-Threonine => 2-Oxobutanoate. L-Threonine <=> 2-Oxobutanoate + Ammonia (R00996, EC 4.3.1.19). Catalysed by L-serine/L-threonine ammonia-lyase: Sds (127672711), Sdsl (127672939).
- L-Leucine <=> 4-Methyl-2-oxopentanoate. L-Leucine + 2-Oxoglutarate <=> 4-Methyl-2-oxopentanoate + L-Glutamate (R01090, EC 2.6.1.42). Catalysed by branched-chain amino acid aminotransferase: 127669144.
